NAD(+) biosynthesis in Shimazuella alba

Class: Cofactor biosynthesis. Proteins placed by automatic annotation (unreviewed entries).

Sub-pathway: iminoaspartate from L-aspartate (dehydrogenase route)
Step 1 of 1: aspartate dehydrogenase (EC 1.4.1.21). Genes: nadX (GSM42_18780, A0A6I4W0G0)
  L-aspartate + NAD(+) + H2O = oxaloacetate + NH4(+) + NADH + H(+) [RHEA:11788]
  L-aspartate + NADP(+) + H2O = oxaloacetate + NH4(+) + NADPH + H(+) [RHEA:11784]

Sub-pathway: iminoaspartate from L-aspartate (oxidase route)
Step 1 of 1: L-aspartate oxidase (EC 1.4.3.16). Genes: nadB (GSM42_08815, A0A6I4VS31)
  L-aspartate + O2 = iminosuccinate + H2O2 [RHEA:25876]

Sub-pathway: nicotinate D-ribonucleotide from nicotinate
Step 1 of 1: nicotinate phosphoribosyltransferase (EC 6.3.4.21). Genes: GSM42_17830 (A0A6I4W016)
  5-phospho-alpha-D-ribose 1-diphosphate + nicotinate + ATP + H2O = nicotinate beta-D-ribonucleotide + ADP + phosphate + diphosphate [RHEA:36163]

Sub-pathway: quinolinate from iminoaspartate
Step 1 of 1: quinolinate synthase (EC 2.5.1.72). Genes: nadA (GSM42_08805, A0A6I4VTJ6)
  iminosuccinate + dihydroxyacetone phosphate = quinolinate + phosphate + 2 H2O + H(+) [RHEA:25888]

Sub-pathway: nicotinate D-ribonucleotide from quinolinate
Step 1 of 1: nicotinate-nucleotide diphosphorylase (carboxylating) (EC 2.4.2.19). Genes: nadC (GSM42_08810, A0A6I4W0L2)
  nicotinate beta-D-ribonucleotide + CO2 + diphosphate = quinolinate + 5-phospho-alpha-D-ribose 1-diphosphate + 2 H(+) [RHEA:12733]

Sub-pathway: deamido-NAD(+) from nicotinate D-ribonucleotide
Step 1 of 1: nicotinate-nucleotide adenylyltransferase (EC 2.7.7.18). Genes: nadD (GSM42_07180, A0A6I4VYG1)
  nicotinate beta-D-ribonucleotide + ATP + H(+) = deamido-NAD(+) + diphosphate [RHEA:22860]

Sub-pathway: NAD(+) from deamido-NAD(+) (ammonia route)
Step 1 of 1: NAD(+) synthase (EC 6.3.1.5). Genes: nadE (GSM42_15290, A0A6I4VZ77)
  deamido-NAD(+) + NH4(+) + ATP = AMP + diphosphate + NAD(+) + H(+) [RHEA:21188]
